Organism: Colletotrichum tanaceti. Proteins placed by automatic annotation (unreviewed entries).

Other members. Genes: gch-1 (CTA1_5007, A0A4U6XFZ1)

Pathway: 7,8-dihydroneopterin triphosphate biosynthesis (cofactor biosynthesis) in Colletotrichum tanaceti.
